L-histidine biosynthesis in Fusarium longipes

Class: Amino-acid biosynthesis. Proteins placed by automatic annotation (unreviewed entries).

Sub-pathway: L-histidine from 5-phospho-alpha-D-ribose 1-diphosphate
Step 1 of 9: ATP phosphoribosyltransferase (EC 2.4.2.17). Genes: FLONG3_9798 (A0A395RUL3)
  1-(5-phospho-beta-D-ribosyl)-ATP + diphosphate = 5-phospho-alpha-D-ribose 1-diphosphate + ATP [RHEA:18473]
Step 3 of 9: phosphoribosyl-AMP cyclohydrolase (EC 3.5.4.19); phosphoribosyl-ATP diphosphatase (EC 3.6.1.31); histidinol dehydrogenase (EC 1.1.1.23). Genes: FLONG3_7473 (A0A395SDF8)
  1-(5-phospho-beta-D-ribosyl)-5'-AMP + H2O = 1-(5-phospho-beta-D-ribosyl)-5-[(5-phospho-beta-D-ribosylamino)methylideneamino]imidazole-4-carboxamide [RHEA:20049]
  1-(5-phospho-beta-D-ribosyl)-ATP + H2O = 1-(5-phospho-beta-D-ribosyl)-5'-AMP + diphosphate + H(+) [RHEA:22828]
  L-histidinol + 2 NAD(+) + H2O = L-histidine + 2 NADH + 3 H(+) [RHEA:20641]
Step 4 of 9: 1-(5-phosphoribosyl)-5-[(5-phosphoribosylamino)methylideneamino]imidazole-4-carboxamide isomerase (EC 5.3.1.16). Genes: FLONG3_7735 (A0A395SBX4)
  1-(5-phospho-beta-D-ribosyl)-5-[(5-phospho-beta-D-ribosylamino)methylideneamino]imidazole-4-carboxamide = 5-[(5-phospho-1-deoxy-D-ribulos-1-ylimino)methylamino]-1-(5-phospho-beta-D-ribosyl)imidazole-4-carboxamide [RHEA:15469]
Step 5 of 9: imidazole glycerol-phosphate synthase (EC 4.3.2.10); glutaminase (EC 3.5.1.2). Genes: FLONG3_8532 (A0A395S544)
  5-[(5-phospho-1-deoxy-D-ribulos-1-ylimino)methylamino]-1-(5-phospho-beta-D-ribosyl)imidazole-4-carboxamide + L-glutamine = D-erythro-1-(imidazol-4-yl)glycerol 3-phosphate + 5-amino-1-(5-phospho-beta-D-ribosyl)imidazole-4-carboxamide + L-glutamate + H(+) [RHEA:24793]
  L-glutamine + H2O = L-glutamate + NH4(+) [RHEA:15889]
Step 6 of 9: imidazoleglycerol-phosphate dehydratase (EC 4.2.1.19). Genes: FLONG3_1924 (A0A395T5M3)
  D-erythro-1-(imidazol-4-yl)glycerol 3-phosphate = 3-(imidazol-4-yl)-2-oxopropyl phosphate + H2O [RHEA:11040]
Step 8 of 9: histidinol-phosphatase (EC 3.1.3.15). Genes: FLONG3_5399 (A0A395SV90)
  L-histidinol phosphate + H2O = L-histidinol + phosphate [RHEA:14465]
